Heme A biosynthesis in Winogradskyella pacifica

Class: Porphyrin-containing compound metabolism. Proteins placed by automatic annotation (unreviewed entries).

Sub-pathway: heme A from heme O
Step 1 of 1: heme a synthase (EC 1.17.99.9). Genes: ctaA (DFQ09_10396, A0A3D9MXM3)
  Fe(II)-heme o + 2 A + H2O = Fe(II)-heme a + 2 AH2 [RHEA:63388]
